4-aminobutanoate degradation in Oryza meyeriana var. granulata

Class: Amino-acid degradation. Proteins placed by automatic annotation (unreviewed entries).

Member: succinate-semialdehyde dehydrogenase (NAD(+)) (EC 1.2.1.24); succinate-semialdehyde dehydrogenase [NAD(P)(+)] (EC 1.2.1.16). Genes: E2562_009149 (A0A6G1D177)
  succinate semialdehyde + NAD(+) + H2O = succinate + NADH + 2 H(+) [RHEA:13217]
